Bacterial invasion of epithelial cells - Ciconia boyciana (Oriental stork)
KEGG pathway cboy05100
Organism: Ciconia boyciana (Oriental stork) (Eukaryotes > Animals > Birds > other Neoaves)
Genes are placed on KEGG's reference pathway by orthology. The organism may not use every step.
Only part of this genome's gene assignments is listed here.
Class: Human Diseases > Infectious disease: bacterial

Interactions and regulation (reference wiring, genes placed by orthology):
  Key: -> activation, -| inhibition, => induced expression, =| repressed expression, --- binding, -+- dissociation, ..> indirect effect, -/- lost interaction, ... state change.
  140656924 [CDH1] -> CTNNB1
  CTNNB1 is linked to CTNNA2/CTNNA3/CTNNA1 and ARHGAP10 (relation type not given)
  ARHGAP10 -> ACTB/ACTG1/140655212 [ACTB_G1]
  CBL ubiquitinates MET
  MET phosphorylates GAB1
  GAB1 -> PIK3R2 group (PIK3R2, PIK3R1, PIK3R3, PIK3CA, PIK3CB, PIK3CD); CRKL/CRK
  PIK3R2 group -> CDC42
  CDC42 -> WASL
  WASL -> ACTR2 group (ACTR2, ACTR3B, ACTR3, ARPC5, ARPC5L, ARPC3, ARPC1B, ARPC1A, ARPC2)
  ACTR2 group -> ACTB/ACTG1/140655212 [ACTB_G1]
  CRKL/CRK -> DOCK1
  DOCK1 -> RAC1
  RAC1 -> WASF1/WASF2
  WASF1/WASF2 -> ACTR2 group
  SRC -> CTTN/140649154 [CTTN]; PTK2
  CTTN/140649154 [CTTN] -> DNM3/DNM1/DNM2
  PTK2 -> BCAR1
  BCAR1 phosphorylates PXN
  PXN -> ACTB/ACTG1/140655212 [ACTB_G1]
  FN1 -> ITGA5/ITGB1
  ITGA5/ITGB1 -> ILK
  ILK phosphorylates PXN
  ARHGEF26 -> RHOG/140658367 [RHOG]
  RHOG/140658367 [RHOG] -> ELMO1/ELMO2/ELMO3
  ELMO1/ELMO2/ELMO3 -> DOCK1
  RHOA -> ACTB/ACTG1/140655212 [ACTB_G1]
  VCL -> ACTB/ACTG1/140655212 [ACTB_G1]

Genes:
  PIK3CA (140653911): phosphatidylinositol-4,5-bisphosphate 3-kinase catalytic subunit alpha/beta/delta [K00922; EC 2.7.1.153]
  PIK3CB (140654566): phosphatidylinositol-4,5-bisphosphate 3-kinase catalytic subunit alpha/beta/delta [K00922; EC 2.7.1.153]
  PIK3CD (140661739): phosphatidylinositol-4,5-bisphosphate 3-kinase catalytic subunit alpha/beta/delta [K00922; EC 2.7.1.153]
  DNM3 (140654046): dynamin 1/3 [K01528; EC 3.6.5.5]
  DNM1 (140661319): dynamin 1/3 [K01528; EC 3.6.5.5]
  CTNNB1 (140648169): catenin beta 1 [K02105]
  PIK3R2 (140643404): phosphoinositide-3-kinase regulatory subunit alpha/beta/delta [K02649]
  PIK3R1 (140650679): phosphoinositide-3-kinase regulatory subunit alpha/beta/delta [K02649]
  PIK3R3 (140653908): phosphoinositide-3-kinase regulatory subunit alpha/beta/delta [K02649]
  RAC1 (140658843): Ras-related C3 botulinum toxin substrate 1 [K04392]
  CDC42 (140661574): cell division control protein 42 [K04393]
  CRKL (140659733): C-crk adapter molecule crk [K04438]
  CRK (140660992): C-crk adapter molecule crk [K04438]
  RHOA (140658286): Ras homolog gene family, member A [K04513]
  CLTA (140651030): clathrin light chain A [K04644]
  CLTB (140657138): clathrin light chain B [K04645]
  CLTCL1 (140659721): clathrin heavy chain [K04646]
  CLTC (140660997): clathrin heavy chain [K04646]
  CBL (140661782): E3 ubiquitin-protein ligase CBL [K04707; EC 2.3.2.27]
  MET (140651683): proto-oncogene tyrosine-protein kinase Met [K05099; EC 2.7.10.1]
  140656924: LOW QUALITY PROTEIN: cadherin-1-like [K05689]
  CTNNA2 (140652005): catenin alpha [K05691]
  CTNNA3 (140655464): catenin alpha [K05691]
  CTNNA1 (140656408): catenin alpha [K05691]
  140655212: actin beta/gamma 1 [K05692]
  ACTB (140658857): actin beta/gamma 1 [K05692]
  ACTG1 (140660266): actin beta/gamma 1 [K05692]
  VCL (140655190): vinculin [K05700]
  SRC (140659348): tyrosine-protein kinase Src [K05704; EC 2.7.10.2]
  FN1 (140657275): fibronectin 1 [K05717]
  ITGB1 (140648501): (RefSeq) integrin beta-1 [K05719]
  PTK2 (140647335): focal adhesion kinase 1 [K05725; EC 2.7.10.2]
  BCAR1 (140656660): breast cancer anti-estrogen resistance 1 [K05726]
  WASF2 (140662228): WAS protein family, member 2 [K05748]
  WASF1 (140649033): WAS protein family, member 1 [K05753]
  ARPC5 (140654459): actin related protein 2/3 complex, subunit 5 [K05754]
  ARPC5L (140661380): actin related protein 2/3 complex, subunit 5 [K05754]
  ARPC3 (140660130): actin related protein 2/3 complex, subunit 3 [K05756]
  ARPC1B (140659133): actin related protein 2/3 complex, subunit 1A/1B [K05757]
  ARPC1A (140659223): actin related protein 2/3 complex, subunit 1A/1B [K05757]
  ARPC2 (140657751): actin related protein 2/3 complex, subunit 2 [K05758]
  PXN (140660132): paxillin [K05760]
  140649154: cortactin [K06106]
  CTTN (140652707): cortactin [K06106]
  ILK (140646720): integrin-linked kinase [K06272; EC 2.7.11.1]
  CAV1 (140651729): caveolin 1 [K06278]
  SHC1 (140644323): SHC-transforming protein 1 [K06279]
  ITGA5 (140644410): (RefSeq) integrin alpha-5 [K06484]
  RHOG (140646696): Ras homolog gene family, member G [K07863]
  140658367: Ras homolog gene family, member G [K07863]
  GAB1 (140651855): GRB2-associated-binding protein 1 [K09593]
  ELMO1 (140648140): engulfment and cell motility protein 1 [K12366]
  CAV2 (140651744): caveolin 2 [K12958]
  CAV3 (140658066): caveolin 3 [K12959]
  DOCK1 (140656224): dedicator of cytokinesis protein 1 [K13708]
  MAD2L2 (140661449): mitotic spindle assembly checkpoint protein MAD2B [K13728]
  ARHGAP10 (140651817): Rho GTPase-activating protein 10 [K13736]
  CD2AP (140650275): CD2-associated protein [K13738]
  ARHGEF26 (140654363): Rho guanine nucleotide exchange factor 26 [K13744]
  SEPTIN3 (140654531): septin 3/9/12 [K16938]
  140659100: septin 3/9/12 [K16938]
  SEPTIN9 (140660149): septin 3/9/12 [K16938]
  SEPTIN11 (140652495): septin 6/8/11 [K16939]
  SEPTIN8 (140657112): septin 6/8/11 [K16939]
  SEPTIN6 (140658472): septin 6/8/11 [K16939]
  SEPTIN2 (140654323): septin 2 [K16942]
  140659873: septin 2 [K16942]
  ACTR2 (140649736): actin-related protein 2 [K17260]
  SHC2 (140643620): SHC-transforming protein 2 [K17447]
  SHC3 (140650676): SHC-transforming protein 3 [K17448]
  SHC4 (140655870): SHC-transforming protein 4 [K17449]
  ACTR3B (140648545): actin-related protein 3 [K18584]
  ACTR3 (140657381): actin-related protein 3 [K18584]
  ELMO2 (140659368): engulfment and cell motility protein 2 [K18985]
  ELMO3 (140656935): engulfment and cell motility protein 3 [K19241]
  DNM2 (140645207): dynamin 2 [K23484; EC 3.6.5.5]
  WASL (140651453): neural Wiskott-Aldrich syndrome protein [K23612]
